Pathway: Riboflavin metabolism - Pseudomonas thivervalensis
KEGG pathway pthv00740
Organism: Pseudomonas thivervalensis (Prokaryotes > Bacteria > other Gammaproteobacteria > Pseudomonas)
Derived from the reference map by orthology, which does not show that the pathway is active here.
Only part of this genome's gene assignments is listed here.
Class: Metabolism > Metabolism of cofactors and vitamins

Reactions:
GTP => 2,5-Diamino-6-(5-phospho-D-ribosylamino)pyrimidin-4(3H)-one. GTP + 4 H2O <=> Formate + 2,5-Diamino-6-(5-phospho-D-ribosylamino)pyrimidin-4(3H)-one + 2 Orthophosphate (R00425, EC 3.5.4.25). Catalysed by GTP cyclohydrolase II: ribA (CE140_25105).
2,5-Diamino-6-(5-phospho-D-ribosylamino)pyrimidin-4(3H)-one => 5-Amino-6-(5'-phosphoribosylamino)uracil. 2,5-Diamino-6-(5-phospho-D-ribosylamino)pyrimidin-4(3H)-one + H2O <=> 5-Amino-6-(5'-phosphoribosylamino)uracil + Ammonia (R03459, EC 3.5.4.26). Catalysed by diaminohydroxyphosphoribosylaminopyrimidine deaminase / 5-amino-6-(5-phosphoribosylamino)uracil reductase: ribD (CE140_25145).
5-Amino-6-(5'-phosphoribosylamino)uracil => 5-Amino-6-(5'-phospho-D-ribitylamino)uracil. 5-Amino-6-(5'-phospho-D-ribitylamino)uracil + NADP+ <=> 5-Amino-6-(5'-phosphoribosylamino)uracil + NADPH + H+ (R03458, EC 1.1.1.193). Catalysed by diaminohydroxyphosphoribosylaminopyrimidine deaminase / 5-amino-6-(5-phosphoribosylamino)uracil reductase: ribD.
Reduced FMN => Dimethylbenzimidazole. Reduced FMN + Oxygen <=> Dimethylbenzimidazole + D-Erythrose 4-phosphate + H2O (R09083, EC 1.13.11.79). Catalysed by 5,6-dimethylbenzimidazole synthase: bluB (CE140_24870).
Dimethylallyl diphosphate => Dimethylallyl phosphate. Dimethylallyl diphosphate + H2O <=> Dimethylallyl phosphate + Orthophosphate (R12896, EC 3.6.1.-). Catalysed by ADP-ribose diphosphatase: nudF (CE140_17015).

Modules complete in this genome:
Riboflavin biosynthesis, plants and bacteria, GTP => riboflavin/FMN/FAD (M00125)
